Regulon: Cagra.1912s0005 targets
Species: Capsella grandiflora
Database: PlantRegMap
Method: promoter scan with the factor's binding motif, no further support

Genes with the motif in their promoter (289):
Cagra.2281s0007, Cagra.1131s0004, Cagra.29823s0001, Cagra.0498s0002, Cagra.1981s0023, Cagra.10304s0006, Cagra.0926s0048, Cagra.10862s0001, Cagra.0701s0004, Cagra.6857s0003, Cagra.0824s0084, Cagra.2181s0014, Cagra.0891s0070, Cagra.3976s0005, Cagra.0622s0015, Cagra.1618s0003, Cagra.22019s0001, Cagra.6049s0005, Cagra.0993s0119, Cagra.1671s0355, Cagra.21079s0005, Cagra.1125s0005, Cagra.9553s0005, Cagra.6345s0003, Cagra.0612s0035,
Cagra.7079s0004, Cagra.10085s0002, Cagra.1642s0080, Cagra.10066s0001, Cagra.2007s0030, Cagra.1225s0042, Cagra.14069s0001, Cagra.1981s0031, Cagra.0834s0058, Cagra.2468s0008, Cagra.0228s0023, Cagra.2179s0046, Cagra.2387s0005, Cagra.1062s0027, Cagra.0427s0014, Cagra.1226s0032, Cagra.0050s0075, Cagra.0434s0037, Cagra.1671s0409, Cagra.2515s0052, Cagra.2350s0009, Cagra.4491s0014, Cagra.2310s0016, Cagra.1043s0023, Cagra.4395s0035,
Cagra.10834s0001, Cagra.2515s0035, Cagra.4395s0029, Cagra.1429s0008, Cagra.4031s0024, Cagra.2240s0053, Cagra.1225s0048, Cagra.0402s0017, Cagra.6160s0027, Cagra.25833s0001, Cagra.10304s0007, Cagra.4354s0019, Cagra.9217s0016, Cagra.2881s0001, Cagra.0608s0001, Cagra.0690s0037, Cagra.2776s0012, Cagra.2337s0010, Cagra.1695s0013, Cagra.0410s0013, Cagra.8477s0001, Cagra.8466s0001, Cagra.1262s0007, Cagra.0807s0029, Cagra.2240s0004,
Cagra.0259s0004, Cagra.3364s0019, Cagra.2097s0016, Cagra.2882s0004, Cagra.0698s0001, Cagra.1981s0032, Cagra.7229s0001, Cagra.3744s0010, Cagra.6400s0008, Cagra.0578s0084, Cagra.2864s0002, Cagra.0853s0008, Cagra.2848s0008, Cagra.0690s0034, Cagra.3501s0113, Cagra.1508s0082, Cagra.0133s0005, Cagra.3501s0138, Cagra.16438s0001, Cagra.1670s0027, Cagra.0301s0055, Cagra.1004s0008, Cagra.8320s0003, Cagra.4396s0028, Cagra.1443s0015,
Cagra.1110s0014, Cagra.3346s0024, Cagra.8632s0017, Cagra.3528s0005, Cagra.1725s0043, Cagra.15036s0042, Cagra.0906s0026, Cagra.0764s0005, Cagra.3501s0068, Cagra.0167s0001, Cagra.9332s0004, Cagra.2515s0073, Cagra.6624s0005, Cagra.11531s0001, Cagra.1725s0034, Cagra.8563s0003, Cagra.2761s0003, Cagra.2236s0029, Cagra.0631s0003, Cagra.1914s0034, Cagra.1618s0008, Cagra.0568s0236, Cagra.2870s0002, Cagra.0202s0048, Cagra.1595s0004,
Cagra.3366s0020, Cagra.5249s0022, Cagra.6152s0005, Cagra.0686s0080, Cagra.4491s0012, Cagra.1036s0059, Cagra.1062s0028, Cagra.4008s0001, Cagra.1626s0039, Cagra.6942s0017, Cagra.2733s0005, Cagra.0796s0029, Cagra.1618s0002, Cagra.4894s0003, Cagra.20203s0001, Cagra.0133s0018, Cagra.2306s0025, Cagra.21079s0004, Cagra.3628s0002, Cagra.0026s0013, Cagra.11902s0001, Cagra.5249s0021, Cagra.0612s0046, Cagra.4714s0002, Cagra.2935s0006,
Cagra.2350s0008, Cagra.28063s0002, Cagra.0277s0005, Cagra.6704s0005, Cagra.3807s0040, Cagra.1360s0005, Cagra.0551s0067, Cagra.1777s0039, Cagra.8284s0004, Cagra.0086s0034, Cagra.4354s0020, Cagra.1696s0021, Cagra.0917s0044, Cagra.7477s0003, Cagra.1707s0009, Cagra.1125s0016, Cagra.1310s0011, Cagra.0050s0074, Cagra.3631s0002, Cagra.27427s0001, Cagra.1905s0005, Cagra.1225s0108, Cagra.3262s0014, Cagra.0334s0013, Cagra.1246s0005,
Cagra.1225s0128, Cagra.1443s0016, Cagra.1085s0059, Cagra.0050s0053, Cagra.2622s0048, Cagra.1189s0055, Cagra.4395s0211, Cagra.1317s0002, Cagra.3527s0046, Cagra.2662s0013, Cagra.0147s0064, Cagra.5249s0017, Cagra.3467s0018, Cagra.4395s0208, Cagra.0690s0014, Cagra.2925s0038, Cagra.1822s0089, Cagra.8005s0001, Cagra.2097s0030, Cagra.3262s0003, Cagra.1613s0017, Cagra.0086s0054, Cagra.1365s0051, Cagra.3138s0008, Cagra.1365s0052,
Cagra.5118s0030, Cagra.1561s0022, Cagra.1914s0008, Cagra.0050s0016, Cagra.1255s0007, Cagra.1209s0007, Cagra.23800s0001, Cagra.2460s0033, Cagra.7250s0002, Cagra.1696s0041, Cagra.5414s0039, Cagra.0380s0068, Cagra.0753s0030, Cagra.2515s0053, Cagra.1671s0088, Cagra.1671s0002, Cagra.1220s0004, Cagra.6133s0027, Cagra.9217s0021, Cagra.6304s0002, Cagra.1642s0059, Cagra.0077s0008, Cagra.8922s0005, Cagra.0483s0022, Cagra.6152s0004,
Cagra.6891s0004, Cagra.1013s0035, Cagra.2240s0054, Cagra.0596s0005, Cagra.4138s0038, Cagra.2991s0023, Cagra.0568s0189, Cagra.21675s0002, Cagra.4396s0039, Cagra.4961s0001, Cagra.2238s0097, Cagra.6788s0008, Cagra.1961s0089, Cagra.1157s0007, Cagra.1671s0339, Cagra.13406s0002, Cagra.0090s0004, Cagra.1950s0002, Cagra.2969s0002, Cagra.0568s0009, Cagra.10427s0018, Cagra.3055s0012, Cagra.3793s0008, Cagra.11254s0002, Cagra.0147s0036,
Cagra.4031s0003, Cagra.0434s0067, Cagra.0147s0019, Cagra.1262s0008, Cagra.3517s0045, Cagra.3814s0001, Cagra.1535s0006, Cagra.0349s0004, Cagra.0050s0022, Cagra.0086s0064, Cagra.0551s0068, Cagra.1671s0338, Cagra.3501s0031, Cagra.0569s0018, Cagra.2315s0009, Cagra.5641s0035, Cagra.1157s0013, Cagra.1670s0028, Cagra.5647s0056, Cagra.2175s0024, Cagra.2007s0037, Cagra.10277s0006, Cagra.5950s0006, Cagra.0062s0014, Cagra.1725s0090,
Cagra.2235s0016, Cagra.13923s0006, Cagra.0084s0012, Cagra.2615s0001, Cagra.0551s0029, Cagra.30336s0001, Cagra.0684s0005, Cagra.0147s0027, Cagra.1889s0021, Cagra.0605s0094, Cagra.1022s0002, Cagra.0568s0038, Cagra.0716s0038, Cagra.0701s0003
